LPS lipid A biosynthesis in Agrobacterium deltaense NCPPB 1641

Class: Bacterial outer membrane biogenesis. Proteins placed by automatic annotation (unreviewed entries).

Member: UDP-N-acetylglucosamine diphosphorylase (EC 2.7.7.23); glucosamine-1-phosphate N-acetyltransferase (EC 2.3.1.157). Genes: glmU (AGR7A_Cc140038, A0A1S7TK19)
  N-acetyl-alpha-D-glucosamine 1-phosphate + UTP + H(+) = UDP-N-acetyl-alpha-D-glucosamine + diphosphate [RHEA:13509]
  alpha-D-glucosamine 1-phosphate + acetyl-CoA = N-acetyl-alpha-D-glucosamine 1-phosphate + CoA + H(+) [RHEA:13725]
Member: UDP-3-O-(3-hydroxymyristoyl)glucosamine N-acyltransferase (EC 2.3.1.191). Genes: lpxD (AGR7A_Cc200270, A0A1S7TLG6)
  a UDP-3-O-[(3R)-3-hydroxyacyl]-alpha-D-glucosamine + a (3R)-hydroxyacyl-[ACP] = a UDP-2-N,3-O-bis[(3R)-3-hydroxyacyl]-alpha-D-glucosamine + holo-[ACP] + H(+) [RHEA:53836]
